Organism: Mycobacterium kumamotonense. Proteins placed by automatic annotation (unreviewed entries).

Other members. Genes: lspA (ACT18_14850, A0A1B8SE79)

Pathway: lipoprotein biosynthesis (signal peptide cleavage) (protein modification) in Mycobacterium kumamotonense.
